Aminoacyl-tRNA synthetases in Ruficoccus ZRK36

Genome GCF_019603315.1 (Verrucomicrobiota); 21 of 26 orthologous groups present.

- AlaS, Alanyl-tRNA synthetase (COG0013; EC 6.1.1.7): K0V07_RS02710 (WP_220622997.1, 887 aa)
- ArgS, Arginyl-tRNA synthetase (COG0018; EC 6.1.1.19): K0V07_RS00500 (WP_220622577.1, 591 aa)
- AspS, Aspartyl-tRNA synthetase (COG0173; EC 6.1.1.12): K0V07_RS06030 (WP_220623637.1, 598 aa)
- CysS, Cysteinyl-tRNA synthetase (COG0215; EC 6.1.1.16): K0V07_RS11560 (WP_220621547.1, 480 aa)
- GatA, Asp-tRNAAsn/Glu-tRNAGln amidotransferase A subunit or related amidase (COG0154; EC 6.3.5.7): K0V07_RS08620 (WP_220620989.1, 433 aa), K0V07_RS09165 (WP_220621089.1, 487 aa)
- GatB, Asp-tRNAAsn/Glu-tRNAGln amidotransferase B subunit (COG0064): K0V07_RS09155 (WP_220621087.1, 489 aa)
- GatC, Asp-tRNAAsn/Glu-tRNAGln amidotransferase C subunit (COG0721): K0V07_RS09170 (WP_220621090.1, 97 aa)
- GRS1, Glycyl-tRNA synthetase (COG0423; EC 6.1.1.14): K0V07_RS03270 (WP_220623106.1, 520 aa)
- HisS, Histidyl-tRNA synthetase (COG0124; EC 6.1.1.21): K0V07_RS10480 (WP_220621338.1, 437 aa)
- IleS, Isoleucyl-tRNA synthetase (COG0060; EC 6.1.1.5): K0V07_RS09515 (WP_255567936.1, 905 aa)
- LeuS, Leucyl-tRNA synthetase (COG0495; EC 6.1.1.4): K0V07_RS10385 (WP_220621320.1, 860 aa)
- LysU, Lysyl-tRNA synthetase (class II) (COG1190; EC 6.1.1.6): K0V07_RS00055 (WP_220622489.1, 504 aa)
- MetG, Methionyl-tRNA synthetase (COG0143; EC 6.1.1.10): K0V07_RS02680 (WP_220622991.1, 514 aa)
- PheS, Phenylalanyl-tRNA synthetase alpha subunit (COG0016; EC 6.1.1.20): K0V07_RS09190 (WP_220621094.1, 346 aa)
- PheT, Phenylalanyl-tRNA synthetase beta subunit (COG0072; EC 6.1.1.20): K0V07_RS09180 (WP_220621092.1, 807 aa)
- ProS, Prolyl-tRNA synthetase (COG0442; EC 6.1.1.15): K0V07_RS14595 (WP_220622123.1, 508 aa)
- SerS, Seryl-tRNA synthetase (COG0172; EC 6.1.1.11): K0V07_RS12630 (WP_220621749.1, 426 aa)
- TrpS, Tryptophanyl-tRNA synthetase (COG0180; EC 6.1.1.2): K0V07_RS10290 (WP_220621302.1, 342 aa)
- TyrS, Tyrosyl-tRNA synthetase (COG0162; EC 6.1.1.1): K0V07_RS02525 (WP_220622961.1, 393 aa)
- ThrS, Threonyl-tRNA synthetase (COG0441; EC 6.1.1.3): K0V07_RS11550 (WP_220621545.1, 609 aa)
- ValS, Valyl-tRNA synthetase (COG0525; EC 6.1.1.9): K0V07_RS00870 (WP_220622645.1, 920 aa)
Not found in this genome: AsnS (COG0017), GlyS (COG0751), GlyQ (COG0752), LysS (COG1384), SepRS (COG2024)
